1,4-dihydroxy-2-naphthoate biosynthesis in Microbacterium protaetiae

Class: Quinol/quinone metabolism. Proteins placed by automatic annotation (unreviewed entries).

Sub-pathway: 1,4-dihydroxy-2-naphthoate from chorismate
Step 4 of 7: o-succinylbenzoate synthase (EC 4.2.1.113). Genes: menC (ET475_10780, A0A4P6EDT2)
  (1R,6R)-6-hydroxy-2-succinyl-cyclohexa-2,4-diene-1-carboxylate = 2-succinylbenzoate + H2O [RHEA:10196]
Step 6 of 7: 1,4-dihydroxy-2-naphthoyl-CoA synthase (EC 4.1.3.36). Genes: menB (ET475_10810, A0A4P6ERA6)
  2-succinylbenzoyl-CoA + H(+) = 1,4-dihydroxy-2-naphthoyl-CoA + H2O [RHEA:26562]

Not placed at a step:
Other members. Genes: menC (ET475_04215, A0A4P6EAV7)
